Organism: Peteryoungia desertarenae ADMK78, genome GCF_005860795.2 (Alphaproteobacteria); 22 of 26 orthologous groups of one pathway present.

- AlaS, Alanyl-tRNA synthetase (COG0013; EC 6.1.1.7): FE840_RS14740 (WP_138286248.1, 885 aa)
  tRNA(Ala) + L-alanine + ATP = L-alanyl-tRNA(Ala) + AMP + diphosphate
- ArgS, Arginyl-tRNA synthetase (COG0018; EC 6.1.1.19): FE840_RS12480 (WP_138288955.1, 586 aa)
  tRNA(Arg) + L-arginine + ATP = L-arginyl-tRNA(Arg) + AMP + diphosphate
- AspS, Aspartyl-tRNA synthetase (COG0173; EC 6.1.1.12): FE840_RS11100 (WP_138289066.1, 596 aa)
  tRNA(Asp) + L-aspartate + ATP = L-aspartyl-tRNA(Asp) + AMP + diphosphate
- CysS, Cysteinyl-tRNA synthetase (COG0215; EC 6.1.1.16): FE840_RS10760 (WP_138288058.1, 494 aa)
  tRNA(Cys) + L-cysteine + ATP = L-cysteinyl-tRNA(Cys) + AMP + diphosphate
- GatA, Asp-tRNAAsn/Glu-tRNAGln amidotransferase A subunit or related amidase (COG0154; EC 6.3.5.7): FE840_RS10430 (WP_171033740.1, 460 aa), FE840_RS11695 (WP_138289455.1, 493 aa), FE840_RS15975 (WP_138286492.1, 494 aa), FE840_RS17520 (WP_138287548.1, 437 aa), FE840_RS17920 (WP_138287476.1, 606 aa), FE840_RS19120 (WP_138289233.1, 469 aa)
  L-glutamyl-tRNA(Gln) + L-glutamine + ATP + H2O = L-glutaminyl-tRNA(Gln) + L-glutamate + ADP + phosphate + H(+)
- GatB, Asp-tRNAAsn/Glu-tRNAGln amidotransferase B subunit (COG0064): FE840_RS11715 (WP_138289462.1, 500 aa)
- GatC, Asp-tRNAAsn/Glu-tRNAGln amidotransferase C subunit (COG0721): FE840_RS11690 (WP_138289453.1, 95 aa)
- GlyS, Glycyl-tRNA synthetase beta subunit (COG0751; EC 6.1.1.14): FE840_RS08415 (WP_138285305.1, 743 aa)
  tRNA(Gly) + glycine + ATP = glycyl-tRNA(Gly) + AMP + diphosphate
- GlyQ, Glycyl-tRNA synthetase alpha subunit (COG0752; EC 6.1.1.14): FE840_RS08385 (WP_138285967.1, 317 aa)
  tRNA(Gly) + glycine + ATP = glycyl-tRNA(Gly) + AMP + diphosphate
- HisS, Histidyl-tRNA synthetase (COG0124; EC 6.1.1.21): FE840_RS08105 (WP_138285360.1, 518 aa)
  tRNA(His) + L-histidine + ATP = L-histidyl-tRNA(His) + AMP + diphosphate + H(+)
- IleS, Isoleucyl-tRNA synthetase (COG0060; EC 6.1.1.5): FE840_RS08175 (WP_138285347.1, 998 aa)
  tRNA(Ile) + L-isoleucine + ATP = L-isoleucyl-tRNA(Ile) + AMP + diphosphate
- LeuS, Leucyl-tRNA synthetase (COG0495; EC 6.1.1.4): FE840_RS04405 (WP_138286886.1, 873 aa)
  tRNA(Leu) + L-leucine + ATP = L-leucyl-tRNA(Leu) + AMP + diphosphate
- LysU, Lysyl-tRNA synthetase (class II) (COG1190; EC 6.1.1.6): FE840_RS01560 (WP_138288425.1, 498 aa)
  tRNA(Lys) + L-lysine + ATP = L-lysyl-tRNA(Lys) + AMP + diphosphate
- MetG, Methionyl-tRNA synthetase (COG0143; EC 6.1.1.10): FE840_RS13535 (WP_138286027.1, 519 aa)
  tRNA(Met) + L-methionine + ATP = L-methionyl-tRNA(Met) + AMP + diphosphate
- PheS, Phenylalanyl-tRNA synthetase alpha subunit (COG0016; EC 6.1.1.20): FE840_RS05975 (WP_138285748.1, 361 aa)
  tRNA(Phe) + L-phenylalanine + ATP = L-phenylalanyl-tRNA(Phe) + AMP + diphosphate + H(+)
- PheT, Phenylalanyl-tRNA synthetase beta subunit (COG0072; EC 6.1.1.20): FE840_RS05980 (WP_138285747.1, 808 aa)
  tRNA(Phe) + L-phenylalanine + ATP = L-phenylalanyl-tRNA(Phe) + AMP + diphosphate + H(+)
- ProS, Prolyl-tRNA synthetase (COG0442; EC 6.1.1.15): FE840_RS11555 (WP_138289403.1, 440 aa)
  tRNA(Pro) + L-proline + ATP = L-prolyl-tRNA(Pro) + AMP + diphosphate
- SerS, Seryl-tRNA synthetase (COG0172; EC 6.1.1.11): FE840_RS00790 (WP_138288897.1, 302 aa), FE840_RS12525 (WP_138288946.1, 427 aa)
  (1) tRNA(Ser) + L-serine + ATP = L-seryl-tRNA(Ser) + AMP + diphosphate + H(+). (2) tRNA(Sec) + L-serine + ATP = L-seryl-tRNA(Sec) + AMP + diphosphate + H(+)
- TrpS, Tryptophanyl-tRNA synthetase (COG0180; EC 6.1.1.2): FE840_RS06415 (WP_138285665.1, 354 aa)
  tRNA(Trp) + L-tryptophan + ATP = L-tryptophyl-tRNA(Trp) + AMP + diphosphate + H(+)
- TyrS, Tyrosyl-tRNA synthetase (COG0162; EC 6.1.1.1): FE840_RS14475 (WP_138286202.1, 418 aa)
  tRNA(Tyr) + L-tyrosine + ATP = L-tyrosyl-tRNA(Tyr) + AMP + diphosphate + H(+)
- ThrS, Threonyl-tRNA synthetase (COG0441; EC 6.1.1.3): FE840_RS12970 (WP_138288716.1, 665 aa)
  tRNA(Thr) + L-threonine + ATP = L-threonyl-tRNA(Thr) + AMP + diphosphate + H(+)
- ValS, Valyl-tRNA synthetase (COG0525; EC 6.1.1.9): FE840_RS12450 (WP_138288960.1, 976 aa)
  tRNA(Val) + L-valine + ATP = L-valyl-tRNA(Val) + AMP + diphosphate
Not found in this genome: AsnS (COG0017), GRS1 (COG0423), LysS (COG1384), SepRS (COG2024)

Pathway or system: Aminoacyl-tRNA synthetases.
